Reactions with no subsystem in Deefgea rivuli DSM 18356
Subsystem of EMBL GEMs Deefgea rivuli DSM 18356, a genome-scale metabolic model of Deefgea rivuli DSM 18356. It holds 10 reactions and 9 genes.

reaction | equation | compartment | EC | gene rule | PMID
Arsenate reductase (thioredoxin) | Arsenate + Reduced thioredoxin → Arsenite + H2O + Oxidized thioredoxin | cytosol | 1.20.4.4 | WP_027469700.1 | -
CYSS2 | O-Acetyl-L-serine + Thiosulfate → Acetate + S-Sulfo-L-cysteine | cytosol | 2.5.1.47 | WP_027467346.1 | -
Glutaredoxin reductase | Glutaredoxin (oxidized) + 2 Reduced glutathione → Glutaredoxin (reduced) + Oxidized glutathione | cytosol | 1.8.4.2 | WP_027467898.1 or WP_027468528.1 | -
Glutathione peroxidase | Oxidized glutathione + 2 H2O ⇌ 2 Reduced glutathione + Hydrogen peroxide | extracellular space | - | WP_027467735.1 | -
3 hydroxyacyl CoA dehydrogenase  acetoacetyl CoA | Acetoacetyl-CoA + H+ + NADH ⇌ NAD+ + S 3 Hydroxybutyryl CoA | cytosol | - | WP_035851635.1 | -
3 hydroxyacyl CoA dehydratase  3 hydroxybutanoyl CoA | S 3 Hydroxybutyryl CoA ⇌ Crotonoyl-CoA + H2O | cytosol | - | - | -
Phosphoglycerate kinase | 3-Phospho-D-glyceroyl phosphate + ADP ⇌ 3-Phospho-D-glycerate + ATP | cytosol | - | WP_027467782.1 | -
Phosphoglycerate mutase | 3-Phospho-D-glycerate ⇌ D-Glycerate 2-phosphate | cytosol | 5.4.2.12 | WP_084282216.1 | -
PPGKr | D-Glucose 6-phosphate + H2O → D-Glucose + Phosphate | cytosol | 3.1.3.9 | WP_027468202.1 | -
Biomass reaction | 0.000215957 10-Formyltetrahydrofolate + 0.497466 L-Alanine + 0.000215957 S-Adenosyl-L-methionine + 0.286451 L-Arginine + 0.233442 L-Asparagine + 0.233442 L-Aspartate + 52.4155 ATP + 0.00504062 Calcium + 0.00504062 Chloride + 0.000557809 CoA + 9.68419e-05 Co2+ + 0.129292 CTP + 0.000686609 Cu2+ + 0.0886878 L-Cysteine + 0.0253397 DATP + 0.0261638 DCTP + 0.0261638 DGTP + 0.0253397 DTTP + 0.000215957 FAD + 0.00650293 Fe2+ + 0.00756142 Fe3+ + 0.254849 L-Glutamine + 0.254849 L-Glutamate + 0.59329 Glycine + 0.208303 GTP + 47.0666 H2O + 0.0917461 L-Histidine + 0.281354 L-Isoleucine + 0.189029 Potassium + 0.436303 L-Leucine + 0.332324 L-Lysine + 0.148832 L-Methionine + 0.00840103 Magnesium + 0.000215957 5,10-Methylenetetrahydrofolate + 0.000669178 Mn2+ + 9.68419e-05 Menaquinol 8 + 0.00177318 NAD+ + 0.000432883 NADP+ + 0.179414 L-Phenylalanine + 0.214074 L-Proline + 0.000215957 Pyridoxal 5'-phosphate + 0.000215957 Riboflavin + 0.208977 L-Serine + 0.004201 Sulfate + 0.000215957 5,6,7,8-Tetrahydrofolate + 0.000215957 Thiamine diphosphate + 0.245675 L-Threonine + 0.0550478 L-Tryptophan + 0.133541 L-Tyrosine + 0.0968419 Undecaprenyl-diphospho-N-acetylmuramoyl-(N-acetylglucosamine)-L-ala-D-glu-meso-2,6-diaminopimeloyl-D-ala-D-ala + 0.139553 UTP + 0.409798 L-Valine + 0.000330231 Zinc → 52.2462 ADP + 52.2462 H+ + 52.242 Phosphate + 0.749462 Diphosphate | cytosol | - | - | -

Genes: WP_027469700.1, WP_027467346.1, WP_027467898.1, WP_027468528.1, WP_027467735.1, WP_035851635.1, WP_027467782.1, WP_084282216.1, WP_027468202.1